Carbohydrate-active enzymes of one genome, by CAZy family (locus or protein name [GenBank protein]).
Glycoside Hydrolases (GH) in 42 proteins; GlycosylTransferases (GT) in 42 proteins; Polysaccharide Lyases (PL) in 3 proteins; Carbohydrate Esterases (CE) in 8 proteins; Auxiliary Activitys (AA) in 1 proteins; Carbohydrate-Binding Modules (CBM) in 18 proteins

GH1
  MK616_06295 (LacG) [UMR27499.1]
  MK616_10095 (BglA) [UMR24627.1]
  MK616_18805 [UMR26212.1]
  MK616_01735 [UMR26693.1]
GH3
  MK616_01065 [UMR26574.1]
GH4
  MK616_04200 (GlvA) [UMR27124.1]
  MK616_18735 (LicH) [UMR26199.1]
  MK616_14450 (MelA) [UMR25430.1]
GH5+CBM3
  MK616_09465 [UMR28097.1]
GH11
  MK616_17760 (XynA) [UMR26018.1]
GH13
  MK616_04010 (TreC) [UMR27089.1]
  MK616_01490 [UMR26648.1]
  MK616_16740 [UMR25828.1]
  MK616_15020 [UMR25511.1]
GH13+CBM26
  MK616_01580 [UMR26665.1]
GH16
  MK616_18950 [UMR26239.1]
GH23
  MK616_09845 [UMR24583.1]
  MK616_05875 [UMR27420.1]
GH26
  MK616_18820 [UMR26215.1]
GH30
  MK616_10090 [UMR24626.1]
  MK616_09485 [UMR28101.1]
GH32
  MK616_16715 [UMR25823.1]
  MK616_18495 [UMR26158.1]
  MK616_19665 [UMR28343.1]
GH43
  MK616_19040 [UMR26253.1]
  MK616_13750 [UMR25297.1]
GH43+CBM6
  MK616_09490 [UMR28223.1]
GH43+CBM91
  MK616_09040 (XynB) [UMR28017.1]
GH46
  MK616_15735 (CsN) [UMR25644.1]
GH51
  MK616_13705 [UMR25289.1]
  MK616_13600 [UMR25270.1]
GH53
  MK616_06265 [UMR27494.1]
GH65
  MK616_16745 [UMR25829.1]
GH68
  MK616_19660 [UMR26365.1]
GH73
  MK616_14935 [UMR25498.1]
  MK616_10615 [UMR24721.1]
  MK616_17335 [UMR25937.1]
GH126
  MK616_02185 [UMR26776.1]
GH171
  MK616_01060 [UMR26573.1]
GT1
  MK616_06360 [UMR27510.1]
  MK616_02970 [UMR26906.1]
  MK616_10000 [UMR24611.1]
GT2
  MK616_17315 [UMR25933.1]
  MK616_06705 [UMR27576.1]
  MK616_10220 [UMR24650.1]
  MK616_18435 [UMR26146.1]
  MK616_17235 [UMR25917.1]
  MK616_02200 [UMR26779.1]
  MK616_17360 [UMR25942.1]
  MK616_16580 [UMR25799.1]
  MK616_04360 [UMR27154.1]
  MK616_16605 [UMR25804.1]
  MK616_18465 [UMR26152.1]
  MK616_03810 [UMR27055.1]
  MK616_06840 [UMR27599.1]
  MK616_03775 [UMR27049.1]
  MK616_16590 [UMR25801.1]
GT4
  MK616_16610 [UMR25805.1]
  MK616_17255 [UMR25921.1]
  MK616_17230 [UMR25916.1]
  MK616_10570 [UMR24712.1]
  MK616_11015 (BshA) [UMR24795.1]
  MK616_19605 [UMR26354.1]
  MK616_16600 [UMR25803.1]
  MK616_19590 [UMR26351.1]
GT8
  MK616_18680 [UMR26189.1]
GT26
  MK616_17325 [UMR25935.1]
GT28
  MK616_10450 [UMR24690.1]
  MK616_07875 (MurG) [UMR27795.1]
GT51
  MK616_10945 [UMR24781.1]
  MK616_15140 [UMR25535.1]
  MK616_18175 [UMR26100.1]
  MK616_05240 [UMR27302.1]
GT119
  MK616_18530 [UMR26164.1]
  MK616_07870 (SpovE) [UMR27794.1]
  MK616_17715 (FtsW) [UMR26010.1]
  MK616_07690 [UMR27759.1]
GT122
  MK616_16595 [UMR25802.1]
GTnc
  MK616_03770 [UMR27048.1]
  MK616_03780 [UMR28174.1]
  MK616_18405 [UMR26141.1]
PL1
  MK616_19015 [UMR26249.1]
  MK616_03860 [UMR27064.1]
PL9
  MK616_17080 [UMR25887.1]
CE4
  MK616_12745 [UMR25117.1]
  MK616_04120 (PdaA) [UMR27110.1]
  MK616_00945 (PdaB) [UMR26564.1]
  MK616_08610 [UMR27937.1]
  MK616_04990 [UMR27255.1]
CE7
  MK616_01650 (CaH) [UMR26678.1]
CE9
  MK616_16940 (NagA) [UMR25864.1]
CE14
  MK616_11020 (Bshb1) [UMR24796.1]
AA10
  MK616_09150 [UMR28037.1]
CBM34+GH13
  MK616_16770 [UMR25834.1]
CBM50
  MK616_11290 [UMR24850.1]
  MK616_06660 [UMR27567.1]
  MK616_13400 [UMR25236.1]
  MK616_06590 [UMR27554.1]
  MK616_13260 (SafA) [UMR25209.1]
  MK616_06450 [UMR27528.1]
  MK616_07250 [UMR28209.1]
CBM50+CBM50
  MK616_09875 [UMR24588.1]
  MK616_04885 [UMR27234.1]
CBM50+CBM50+CBM50+CBM50
  MK616_09995 [UMR24610.1]
CBM50+CBM50+CBM50+CBM50+CBM50
  MK616_04860 [UMR27230.1]
CBM50+CBM50+GH18
  MK616_00115 [UMR28132.1]
  MK616_06890 [UMR27609.1]

This is Bacillus amyloliquefaciens WF2020.